# Nucleotide excision repair - Clostridium perfringens ATCC 13124
KEGG pathway cpf03420
Organism: Clostridium perfringens ATCC 13124 (Prokaryotes > Bacteria > Clostridia > Clostridium)
Derived from the reference map by orthology, which does not show that the pathway is active here.
Class: Genetic Information Processing > Replication and repair

Nucleotide excision repair (NER) is a mechanism to recognize and repair bulky DNA damage caused by compounds, environmental carcinogens, and exposure to UV-light. In humans hereditary defects in the NER pathway are linked to at least three diseases: xeroderma pigmentosum (XP), Cockayne syndrome (CS), and trichothiodystrophy (TTD). The repair of damaged DNA involves at least 30 polypeptides within two different sub-pathways of NER known as transcription-coupled repair (TCR-NER) and global genome repair (GGR-NER). TCR refers to the expedited repair of lesions located in the actively transcribed strand of genes by RNA polymerase II (RNAP II). In GGR-NER the first step of damage recognition involves XPC-hHR23B complex together with XPE complex (in prokaryotes, uvrAB complex). The following steps of GGR-NER and TCR-NER are similar.

Genes
mfd (CPF_2807): transcription-repair coupling factor [K03723; EC 5.6.2.4]
uvrA (CPF_0337): excinuclease ABC, [K03701]
uvrB (CPF_0300): excinuclease ABC, [K03702]
uvrC (CPF_0341): excinuclease ABC, [K03703]
